MapMan bin: Protein translocation > chloroplast > inner envelope TIC translocation system > redox regulon complex > component Tic32
Species: Zostera marina
Database: MapMan bin assignment (PLAZA 5.0)
Identifier: 23.1.3.5.1
Parent bin: Protein translocation > chloroplast > inner envelope TIC translocation system > redox regulon complex

Genes assigned to this bin (1):
- Zosma06g22830
